S-adenosyl-L-methionine biosynthesis in Micropruina glycogenica

Class: Amino-acid biosynthesis. Proteins placed by automatic annotation (unreviewed entries).

Sub-pathway: S-adenosyl-L-methionine from L-methionine
Step 1 of 1: methionine adenosyltransferase (EC 2.5.1.6). Genes: metK (MPLG2_1433, A0A2N9JG15)
  L-methionine + ATP + H2O = S-adenosyl-L-methionine + phosphate + diphosphate [RHEA:21080]
